Type VI secretion system in Collimonas fungivorans Ter331

Genome GCF_000221045.1 (Betaproteobacteria); 15 of 25 orthologous groups present.

- TssA, Type VI secretion system cap component TssA/VasJ/EvfE, contains ImpA_N domain (COG3515): CFU_RS00315 (WP_050808426.1, 361 aa)
- TssB, Type VI secretion system sheath component TssB/VipA/Hcp2 (COG3516): CFU_RS00380 (WP_014004068.1, 169 aa)
- TssC, Type VI secretion system sheath component TssC/VipB (COG3517): CFU_RS00375 (WP_014004067.1, 495 aa)
- TssD, Type VI secretion system tube protein TssD/Hcp (COG3157): CFU_RS00370 (WP_014004066.1, 163 aa), CFU_RS03545 (WP_014004678.1, 163 aa), CFU_RS16610 (WP_014007194.1, 163 aa)
- TssE, Type VI secretion system baseplate component TssE (COG3518): CFU_RS00365 (WP_014004065.1, 163 aa)
- TssF, Type VI secretion system baseplate component TssF/VasA (COG3519): CFU_RS00360 (WP_014004064.1, 614 aa)
- TssG, Type VI secretion system baseplate component TssG (COG3520): CFU_RS00355 (WP_014004063.1, 360 aa)
- TssI, Type VI secretion system spike component VgrG/TssI (COG3501): CFU_RS00130 (WP_014004018.1, 905 aa), CFU_RS00325 (WP_050808428.1, 747 aa), CFU_RS00405 (WP_050808701.1, 879 aa), CFU_RS02780 (WP_014004529.1, 871 aa), CFU_RS05540 (WP_014005056.1, 820 aa), CFU_RS10525 (WP_014006024.1, 206 aa), CFU_RS14475 (WP_014006785.1, 933 aa), CFU_RS22260 (WP_014008253.1, 818 aa)
- TssJ, Type VI secretion system outer membrane lipoprotein TssJ/VasD/EvfM/SciN (COG3521): CFU_RS00390 (WP_014004070.1, 199 aa)
- TssK, Type VI secretion system baseplate component TssK/ImpJ/VasE (COG3522): CFU_RS00395 (WP_041741005.1, 448 aa)
- TssL, Type VI secretion system membrane component TssL/VasF/DotU (COG3455): CFU_RS00400 (WP_014004072.1, 258 aa)
- TssM, Type VI secretion system membrane component TssM/ImcF/VasK (COG3523): CFU_RS00300 (WP_014004052.1, 1310 aa)
- Fha1, Type VI secretion system component, contains N-terminal FHA domain (COG3456): CFU_RS23580 (WP_190275206.1, 396 aa)
- PAAR, Type VI secretion system tip component, contains N-terminal Pro-Ala-Ala-Arg (PAAR) domain (COG4104): CFU_RS05575 (WP_014005061.1, 92 aa), CFU_RS10530 (WP_014006025.1, 137 aa), CFU_RS14460 (WP_014006782.1, 87 aa), CFU_RS23400 (WP_050808620.1, 184 aa), CFU_RS23430 (WP_014007413.1, 421 aa), CFU_RS23465 (WP_014007663.1, 422 aa)
- TagF, Type VI secretion system regulator TagF/ImpM/SciT (COG3913): CFU_RS00305 (WP_014004053.1, 328 aa)
Not found in this genome: TssN (COG6047), TssO (COG6048), TagJ (COG4455), TagO (COG6040), Tai4 (COG6045), Tsi6 (COG6042), Tsi6 (COG6043), TsiV (COG6046), Tae4 (COG6044), VasL (COG6041)
